Pathway: Viral life cycle - HIV-1 - Rhodococcus oxybenzonivorans
KEGG pathway roz03250
Organism: Rhodococcus oxybenzonivorans (Prokaryotes > Bacteria > Actinomycetota > Rhodococcus)
Genes are placed on KEGG's reference pathway by orthology. The organism may not use every step.
Only part of this genome's gene assignments is listed here.
Class: Genetic Information Processing > Information processing in viruses

Genes:
- CBI38_00130: peptidylprolyl isomerase [K03767; EC 5.2.1.8]
